Organism: Ruminobacter amylophilus. Proteins placed by automatic annotation (unreviewed entries).

Sub-pathway: 7,8-dihydroneopterin triphosphate from GTP
Step 1 of 1: GTP cyclohydrolase I (EC 3.5.4.16). Genes: folE (SAMN02910344_01548, A0A662ZIG2)
  GTP + H2O = 7,8-dihydroneopterin 3'-triphosphate + formate + H(+) [RHEA:17473]

Pathway: 7,8-dihydroneopterin triphosphate biosynthesis (cofactor biosynthesis) in Ruminobacter amylophilus.
